# SNARE interactions in vesicular transport - Equus przewalskii (Przewalski's horse)
KEGG pathway epz04130
Organism: Equus przewalskii (Przewalski's horse) (Eukaryotes > Animals > Mammals > Perissodactyla)
Derived from the reference map by orthology, which does not show that the pathway is active here.
Class: Genetic Information Processing > Folding, sorting and degradation

[Interactions and regulation (reference wiring, genes placed by orthology)]
- VAMP1/VAMP2/VAMP3 activates the complex of SNAP23 + STX1A group (STX1A, STX1B, STX2, STX3, STX4).
- VAMP4 activates the complex of SNAP23 + STX1A group.
- VAMP4 activates the complex of STX16 + STX6 + VTI1A/VTI1B.
- YKT6 activates the complex of VTI1A/VTI1B + STX8 + STX7.
- BET1L/BET1 activates the complex of SEC22B + GOSR2 + STX5.
- SEC22B activates the complex of BNIP1 + USE1 + 103553655 [STX18].

[Genes]
- STX1A (103563079): syntaxin 1A [K04560]
- STX1B (103547272): syntaxin 1B [K08486]
- STX2 (103560561): syntaxin 2 [K08486]
- STX3 (103542971): syntaxin 3 [K08486]
- STX4 (103547237): syntaxin 4 [K13502]
- STX11 (103552297): syntaxin 11 [K08487]
- STX19 (103563048): syntaxin 19 [K08487]
- STX7 (103540893): syntaxin 7 [K08488]
- STX16 (103547039): syntaxin 16 [K08489]
- STX5 (103558950): syntaxin 5 [K08490]
- STX17 (103549580): syntaxin 17 [K08491]
- 103553655: syntaxin-18 [K08492]
- VTI1A (103564113): vesicle transport through interaction with t-SNAREs 1A [K08493]
- VTI1B (103542233): vesicle transport through interaction with t-SNAREs 1B [K08493]
- GOSR1 (103555359): golgi SNAP receptor complex member 1 [K08495]
- GOSR2 (103554692): golgi SNAP receptor complex member 2 [K08496]
- BNIP1 (103542980): BCL2 interacting protein 1 [K08497]
- STX6 (103567084): syntaxin 6 [K08498]
- STX8 (103556976): syntaxin 8 [K08501]
- BET1L (103568058): Bet1 golgi vesicular membrane trafficking protein like [K08504]
- BET1 (103542025): Bet1 golgi vesicular membrane trafficking protein [K08504]
- USE1 (103563776): unconventional SNARE in the ER 1 [K08507]
- SNAP23 (103549937): synaptosome associated protein 23 [K08508]
- SNAP29 (103542565): synaptosome associated protein 29 [K08509]
- VAMP1 (103546998): vesicle associated membrane protein 1 [K08510]
- VAMP2 (103564286): vesicle associated membrane protein 2 [K13504]
- VAMP3 (103549574): vesicle associated membrane protein 3 [K13505]
- VAMP8 (103548261): vesicle associated membrane protein 8 [K08512]
- VAMP4 (103540634): vesicle associated membrane protein 4 [K08513]
- VAMP5 (103548259): vesicle associated membrane protein 5 [K08514]
- VAMP7 (103562712): vesicle associated membrane protein 7 [K08515]
- 103562997: uncharacterized LOC103562997 [K08515]
- YKT6 (103554944): YKT6 v-SNARE homolog (S. cerevisiae) [K08516]
- SEC22B (103559128): SEC22 homolog B, vesicle trafficking protein [K08517]
